Pathway: Fructose and mannose metabolism - Microbacterium plantarum
KEGG pathway mpln00051
Organism: Microbacterium plantarum (Prokaryotes > Bacteria > Actinomycetota > Microbacterium)
Genes are placed on KEGG's reference pathway by orthology. The organism may not use every step.
Class: Metabolism > Carbohydrate metabolism

[GDP-Man biosynthesis, Fru-6P => GDP-Man (module M01000, complete in this genome)]
1. D-Fructose 6-phosphate <=> D-Mannose 6-phosphate. D-Mannose 6-phosphate <=> D-Fructose 6-phosphate (R00772, EC 5.3.1.8). Catalysed by mannose-6-phosphate isomerase: manA (VC184_12030).
2. D-Mannose 6-phosphate <=> D-Mannose 1-phosphate (R01818, EC 5.4.2.8). Catalysed by phosphomannomutase: VC184_12280.
3. D-Mannose 1-phosphate => GDP-mannose. GTP + D-Mannose 1-phosphate <=> Diphosphate + GDP-mannose (R00885, EC 2.7.7.13). Catalysed by mannose-1-phosphate guanylyltransferase: VC184_12370.

[GDP-L-Fuc biosynthesis, GDP-Man => GDP-L-Fuc (module M01016, complete in this genome)]
1. GDP-mannose => GDP-4-dehydro-6-deoxy-D-mannose. GDP-mannose <=> GDP-4-dehydro-6-deoxy-D-mannose + H2O (R00888, EC 4.2.1.47). Catalysed by GDPmannose 4,6-dehydratase: gmd (VC184_13570).
2. GDP-4-dehydro-6-deoxy-D-mannose => GDP-L-fucose. GDP-L-fucose + NADP+ <=> GDP-4-dehydro-6-deoxy-D-mannose + NADPH + H+ (R05692, EC 1.1.1.271). Catalysed by GDP-L-fucose synthase: VC184_13575.

[Further reactions]
  D-Fructose => D-Fructose 6-phosphate. ATP + D-Fructose <=> ADP + D-Fructose 6-phosphate (R00760, EC 2.7.1.4). Catalysed by fructokinase: VC184_13830.
  D-Fructose 6-phosphate => D-Fructose 1,6-bisphosphate. ATP + D-Fructose 6-phosphate <=> ADP + D-Fructose 1,6-bisphosphate (R00756, EC 2.7.1.11). Catalysed by ATP-dependent phosphofructokinase / diphosphate-dependent phosphofructokinase: VC184_10805.
  D-Fructose 1,6-bisphosphate => D-Fructose 6-phosphate. D-Fructose 1,6-bisphosphate + H2O <=> D-Fructose 6-phosphate + Orthophosphate (R00762, EC 3.1.3.11). Catalysed by fructose-1,6-bisphosphatase II: glpX (VC184_08545).
  D-Fructose 6-phosphate <=> D-Fructose 1,6-bisphosphate. Diphosphate + D-Fructose 6-phosphate <=> Orthophosphate + D-Fructose 1,6-bisphosphate (R00764, EC 2.7.1.90). Catalysed by ATP-dependent phosphofructokinase / diphosphate-dependent phosphofructokinase: VC184_10805.
  D-Fructose 1,6-bisphosphate <=> D-Glyceraldehyde 3-phosphate. D-Fructose 1,6-bisphosphate <=> Glycerone phosphate + D-Glyceraldehyde 3-phosphate (R01068, EC 4.1.2.13). Catalysed by fructose-bisphosphate aldolase, class II: fbaA (VC184_08550).
  D-Glyceraldehyde 3-phosphate <=> Glycerone phosphate (R01015, EC 5.3.1.1). Catalysed by triosephosphate isomerase (TIM): VC184_01035, tpiA (VC184_05655).
  D-Fructose 1-phosphate <=> Glycerone phosphate + D-Glyceraldehyde (R02568, EC 4.1.2.13). Catalysed by fructose-bisphosphate aldolase, class II: fbaA.
  D-Fructose 1-phosphate => D-Fructose 1,6-bisphosphate. ATP + D-Fructose 1-phosphate <=> ADP + D-Fructose 1,6-bisphosphate (R13203, EC 2.7.1.56). Catalysed by 1-phosphofructokinase: VC184_06875.
  D-Fructose => D-Fructose 1-phosphate. Protein N(pi)-phospho-L-histidine + D-Fructose <=> Protein histidine + D-Fructose 1-phosphate (R03232, EC 2.7.1.202). Catalysed by fructose PTS system EIIBC or EIIC component: VC184_06880.
  1,4-beta-D-Mannan => D-Mannose. 1,4-beta-D-Mannan + (n-1) H2O <=> n D-Mannose (R01332, EC 3.2.1.78). Catalysed by mannan endo-1,4-beta-mannosidase: VC184_14640.
  L-Rhamnose <=> L-Rhamnulose (R02437, EC 5.3.1.14). Catalysed by L-rhamnose isomerase / sugar isomerase: rhaI (VC184_02380).
  L-Rhamnulose => L-Rhamnulose 1-phosphate. ATP + L-Rhamnulose <=> ADP + L-Rhamnulose 1-phosphate (R03014, EC 2.7.1.5). Catalysed by rhamnulokinase: VC184_02360.
  alpha-D-Glucose <=> D-Fructose (R00878, EC 5.3.1.5). Catalysed by xylose isomerase: xylA (VC184_14390).
  D-Sorbitol => alpha-D-Glucose. D-Sorbitol + Oxygen <=> alpha-D-Glucose + Hydrogen peroxide (R11620, EC 1.1.3.41). Catalysed by alditol oxidase: VC184_03160.
  D-Allose 6-phosphate <=> D-Allulose 6-phosphate (R09030, EC 5.3.1.6). Catalysed by ribose 5-phosphate isomerase B: VC184_01040, VC184_07425.
  D-Mannitol 1-phosphate <=> D-Fructose 6-phosphate. D-Mannitol 1-phosphate + NAD+ <=> D-Fructose 6-phosphate + NADH + H+ (R00758, EC 1.1.1.17). Catalysed by mannitol-1-phosphate 5-dehydrogenase: VC184_12320.
  D-Mannitol 1-phosphate <=> Mannitol. D-Mannitol 1-phosphate + H2O <=> Mannitol + Orthophosphate (R02167, EC 3.1.3.22). Catalysed by mannitol-1-/sugar-/sorbitol-6-phosphatase: VC184_10520.
  Mannitol => D-Mannitol 1-phosphate. Protein N(pi)-phospho-L-histidine + Mannitol <=> Protein histidine + D-Mannitol 1-phosphate (R02704, EC 2.7.1.197). Catalysed by mannitol PTS system EIIA component: VC184_12315; mannitol PTS system EIICBA or EIICB component: VC184_12310.

[Compounds on the reference map, across all species]
D-Fructose 6-phosphate; D-Fructose; GDP-mannose; Glycerone phosphate; D-Glyceraldehyde 3-phosphate; D-Mannose; (S)-Lactate; L-Sorbose; alpha-D-Glucose; D-Mannose 6-phosphate; GDP-L-fucose; D-Fructose 1,6-bisphosphate; Mannitol; (S)-Lactaldehyde; Mannan; L-Rhamnose; D-Glyceraldehyde; D-Mannose 1-phosphate; D-Mannitol 1-phosphate; beta-D-Fructose 2,6-bisphosphate; D-Sorbitol; L-Rhamnulose; GDP-D-mannuronate; L-Fucose; D-Fructose 1-phosphate; Sorbitol 6-phosphate; L-Fuculose 1-phosphate; L-Rhamnulose 1-phosphate; GDP-4-dehydro-6-deoxy-D-mannose; Fructan; D-Allose; L-Fuconate; L-Fuculose; (Alginate)n; L-Rhamnonate; L-Rhamnofuranose; 1,4-beta-D-Mannan; Sorbose 1-phosphate; D-Allose 6-phosphate; GDP-6-deoxy-D-talose; L-Fucose 1-phosphate; L-Rhamnono-1,4-lactone; GDP-6-deoxy-D-mannose; beta-D-Fructose 2-phosphate; 2-Dehydro-3-deoxy-L-fuconate; 2-Dehydro-3-deoxy-L-rhamnonate; (beta-D-Mannuronate)n; Oligouronide with 4-deoxy-alpha-L-erythro-hex-4-enopyranuronosyl group; ADP-mannose; 2-(alpha-D-Mannosyl)-3-phosphoglycerate; 2-O-(alpha-D-Mannosyl)-D-glycerate; L-Fucono-1,5-lactone; D-Allulose 6-phosphate; 2,4-Diketo-3-deoxy-L-fuconate; beta-L-Fucopyranose

[Modules complete in this genome]
  GDP-L-Fuc biosynthesis, GDP-Man => GDP-L-Fuc (M01016)
  GDP-Man biosynthesis, Fru-6P => GDP-Man (M01000)

[Related pathways]
  Glycolysis / Gluconeogenesis; Galactose metabolism; Ascorbate and aldarate metabolism; Amino sugar and nucleotide sugar metabolism; Pyruvate metabolism
